One subsystem of 1380685.3 (emmamglass/ProbioticsAndWomensHealth), a genome-scale metabolic model of Kroppenstedtia pulmonis: 17 reactions and 25 genes.
The model file names no subsystems; reactions are grouped by the subsystem or pathway that their identifiers have in BiGG, VMH, KEGG or MetaCyc, so a group may be only a fragment of its pathway.
Identifiers like saga:M5M_19155 are KEGG genes, often of other species, which seem to stand in for this genome's matching genes.

reaction | equation | compartment | EC | gene rule | PMID
Quinolinate Synthase | Glycerone-phosphate + Iminoaspartate -> 2 H2O + Phosphate + H+ + Quinolinate | cytosol | 2.5.1.72 | saga:M5M_19155 or kpul:GXN76_13230 | -
2,3-Dimethylmalate pyruvate-lyase | 2,3-Dimethylmalate <-> Pyruvate + Propionate | cytosol | 4.1.3.32 | mhk:DFR87_12740 | -
2,5-Dihydroxypyridine:Oxygen 5,6-Oxidoreductase | 2,5-Dihydroxypyridine + O2 -> N-Formyl maleamic acid + H+ | cytosol | 1.13.11.9 | drm:Dred_2649 or has:Halsa_0295 | -
Rxnbwi-19.X | ATP + NAD <-> NADP + ADP + H+ | cytosol | 2.7.1.23 | kpul:GXN76_06900 | -
NAD diphosphatase | H2O + NAD -> AMP + 2 H+ + Nicotinamide ribonucleotide | cytosol | 3.6.1.22, 3.6.1.9 | bts:Btus_0079 | -
Atp:Nicotinamide-Nucleotide Adenylyltransferase, Nucleus | Nicotinamide ribonucleotide + ATP <-> NAD + PPi | cytosol | 2.7.7.1, 2.7.7.18 | ssan:NX02_26605 or kpul:GXN76_11290 or mul:MUL_3692 or smf:Smon_0517 or clt:CM240_1495 | -
Nicotinamide ribonucleotide phosphohydrolase | H2O + Nicotinamide ribonucleotide <-> N-Ribosylnicotinamide + Phosphate | cytosol | 3.1.3.5 | keb:GXN75_02720 or bana:BARAN1_0251 or kpul:GXN76_03725 or balt:CFN77_04650 or panc:E2636_11675 or bpum:BW16_04740 | -
N-Ribosylnicotinamide:orthophosphate ribosyltransferase | Phosphate + N-Ribosylnicotinamide <-> H+ + Nicotinamide + Ribose 1-phosphate | cytosol | 2.4.2.1 | kpul:GXN76_07090 or kpul:GXN76_07095 | -
Nicotinamidase | Nicotinamide + H2O <-> Niacin + NH3 | cytosol | 3.5.1.19, 3.5.1.4 | daf:Desaf_1978 | -
Nicotinate D-ribonucleoside:orthophosphate ribosyltransferase | Nicotinate D-ribonucleoside + Phosphate <-> H+ + Niacin + Ribose 1-phosphate | cytosol | 2.4.2.1 | kpul:GXN76_07090 or kpul:GXN76_07095 | -
Nicotinate Phosphoribosyltransferase | PPi + Nicotinate ribonucleotide <-> PRPP + Niacin | cytosol | 2.4.2.11 | aaxa:NCTC10138_01451 or kpul:GXN76_03695 | -
ATP:N-ribosylnicotinamide 5'-phosphotransferase | ATP + N-Ribosylnicotinamide <-> ADP + H+ + Nicotinamide ribonucleotide | cytosol | 2.7.1.22 | smf:Smon_0517 | -
Nicotinamide-D-ribonucleotide amidohydrolase | H2O + Nicotinamide ribonucleotide <-> NH3 + Nicotinate ribonucleotide | cytosol | 3.5.1.42 | kpul:GXN76_08595 | -
Atp:Nicotinamide-Nucleotide Adenylyltransferase, Nucleus | ATP + Nicotinate ribonucleotide -> Deamido-NAD + PPi | cytosol | 2.7.7.1, 2.7.7.18 | ssan:NX02_26605 or kpul:GXN76_11290 or mul:MUL_3692 or smf:Smon_0517 or clt:CM240_1495 | -
Nad(+) Synthetase | ATP + NH3 + Deamido-NAD -> NAD + PPi + AMP + 2 H+ | cytosol | 6.3.1.5, 6.3.5.1 | kpul:GXN76_13930 | -
Deamino-NAD+ nucleotidohydrolase | H2O + Deamido-NAD <-> AMP + 2 H+ + Nicotinate ribonucleotide | cytosol | 3.6.1.22, 3.6.1.9 | bts:Btus_0079 | -
Nicotinate D-ribonucleotide phosphohydrolase | H2O + Nicotinate ribonucleotide -> Nicotinate D-ribonucleoside + Phosphate | cytosol | 3.1.3.5 | keb:GXN75_02720 or bana:BARAN1_0251 or kpul:GXN76_03725 or balt:CFN77_04650 or panc:E2636_11675 or bpum:BW16_04740 | -

Subsystem: Nicotinate and nicotinamide metabolism